Organism: Nocardia mexicana. Proteins placed by automatic annotation (unreviewed entries).

Sub-pathway: N(2)-acetyl-L-ornithine from L-glutamate
Step 1 of 4: amino-acid N-acetyltransferase (EC 2.3.1.1); glutamate N-acetyltransferase (EC 2.3.1.35). Genes: argJ (DFR68_10649, A0A370H0P8)
  L-glutamate + acetyl-CoA = N-acetyl-L-glutamate + CoA + H(+) [RHEA:24292]
  N(2)-acetyl-L-ornithine + L-glutamate = N-acetyl-L-glutamate + L-ornithine [RHEA:15349]
Step 2 of 4: acetylglutamate kinase (EC 2.7.2.8). Genes: argB (DFR68_10648, A0A370H1R4)
  N-acetyl-L-glutamate + ATP = N-acetyl-L-glutamyl 5-phosphate + ADP [RHEA:14629]
Step 3 of 4: N-acetyl-gamma-glutamyl-phosphate reductase (EC 1.2.1.38). Genes: argC (DFR68_10650, A0A370H0T5), argC (DFR68_101419, A0A370HFL5)
  N-acetyl-L-glutamate 5-semialdehyde + phosphate + NADP(+) = N-acetyl-L-glutamyl 5-phosphate + NADPH + H(+) [RHEA:21588]
Step 4 of 4: acetylornithine transaminase (EC 2.6.1.11). Genes: argD (DFR68_10647, A0A370H0V7)
  N(2)-acetyl-L-ornithine + 2-oxoglutarate = N-acetyl-L-glutamate 5-semialdehyde + L-glutamate [RHEA:18049]

Sub-pathway: carbamoyl phosphate from bicarbonate
Step 1 of 1: carbamoyl-phosphate synthase (glutamine-hydrolyzing) (EC 6.3.5.5). Genes: carA (DFR68_105177, A0A370H3A7)
  hydrogencarbonate + L-glutamine + 2 ATP + H2O = carbamoyl phosphate + L-glutamate + 2 ADP + phosphate + 2 H(+) [RHEA:18633]
  L-glutamine + H2O = L-glutamate + NH4(+) [RHEA:15889]
Step 1 of 1: carbamoyl-phosphate synthase (glutamine-hydrolyzing) (EC 6.3.5.5); carbamoyl-phosphate synthase (ammonia) (EC 6.3.4.16). Genes: carB (DFR68_105178, A0A370H8N7)
  hydrogencarbonate + L-glutamine + 2 ATP + H2O = carbamoyl phosphate + L-glutamate + 2 ADP + phosphate + 2 H(+) [RHEA:18633]
  hydrogencarbonate + NH4(+) + 2 ATP = carbamoyl phosphate + 2 ADP + phosphate + 2 H(+) [RHEA:18029]

Sub-pathway: L-arginine from L-ornithine and carbamoyl phosphate
Step 2 of 3: argininosuccinate synthase (EC 6.3.4.5). Genes: argG (DFR68_10639, A0A370H0P0)
  L-citrulline + L-aspartate + ATP = 2-(N(omega)-L-arginino)succinate + AMP + diphosphate + H(+) [RHEA:10932]
Step 3 of 3: argininosuccinate lyase (EC 4.3.2.1). Genes: argH (DFR68_10637, A0A370H0U4)
  2-(N(omega)-L-arginino)succinate = fumarate + L-arginine [RHEA:24020]

Not placed at a step:
Other members. Genes: argR (DFR68_10644, A0A370H0T0)

Pathway: L-arginine biosynthesis (amino-acid biosynthesis) in Nocardia mexicana.
